Organism: Thauera humireducens. Proteins placed by automatic annotation (unreviewed entries).

Sub-pathway: protoheme from protoporphyrin-IX
Step 1 of 1: protoporphyrin ferrochelatase (EC 4.98.1.1); coproporphyrin ferrochelatase (EC 4.99.1.9). Genes: hemH (AC731_001980, A0A140IDJ6)
  heme b + 2 H(+) = protoporphyrin IX + Fe(2+) [RHEA:22584]
  Fe-coproporphyrin III + 2 H(+) = coproporphyrin III + Fe(2+) [RHEA:49572]

Not placed at a step:
Other members. Genes: AC731_010225 (A0A127KAY5)

Pathway: protoheme biosynthesis (porphyrin-containing compound metabolism) in Thauera humireducens.
